Gut microbiome atlas model msp_0604: Reactions with no subsystem (part 1 of 3)
Organism: Dorea sp. CAG:105 (metagenomic species pangenome msp_0604)
483 reactions.

1. Triphosphate phosphohydrolase, EC 3.6.1.25, 3.6.1.1
   Phosphate + PPi -> H2O + Triphosphate  (cytosol)

2. ATP:polyphosphate phosphotransferase, EC 2.7.4.1
   ADP + H+ + Triphosphate -> ATP + PPi  (cytosol)

3. adenylate kinase (Inorganic triphosphate), EC 2.7.4.3
   AMP + H+ + Triphosphate <-> ADP + PPi  (cytosol)

4. S-Adenosyl-L-homocysteine aminohydrolase, EC 3.5.4.28
   NH3 + S-Inosyl-L-homocysteine -> H2O + S-Adenosyl-homocysteine + H+  (cytosol)

5. S-adenosyl-L-methionine:arsenite As-methyltransferase, EC 2.1.1.137
   S-Adenosyl-L-methionine + Arsenite <-> S-Adenosyl-homocysteine + 2 H+ + Methylarsonate  (cytosol)

6. uroporphyrinogen methyltransferase, EC 2.1.1.107
   2 S-Adenosyl-L-methionine + UroporphyrinogenIII <-> 2 S-Adenosyl-homocysteine + 4 H+ + Sirohydrochlorin  (cytosol)

7. sirohydrochlorin ferrochelatase
   Fe2+ + Sirohydrochlorin <-> 2 H+ + Siroheme  (cytosol)

8. Biomass_Bacteria
   54.613 H2O + 59.98 ATP + 0.001787 NAD + 4.5e-05 NADH + 0.000335 NADPH + 0.000112 NADP + 0.000168 CoA + 0.01128 NH3 + 0.000223 FAD + 0.000223 Pyridoxal phosphate + 0.000223 S-Adenosyl-L-methionine + 0.000279 Acetyl-CoA + 0.2557 L-Glutamate + 0.000223 Heme + 0.003008 Mn2+ + 0.5953 Glycine + 0.003008 Zn2+ + 0.4991 L-Alanine + 0.2091 GTP + 0.3334 L-Lysine + 0.2342 L-Aspartate + 0.000223 GSH + 0.00376 Sulfate + 0.2874 L-Arginine + 0.1298 CTP + 0.2557 L-Glutamine + 0.2097 L-Serine + 0.000223 TPP + 0.003008 Cu2+ + 0.1493 L-Methionine + 0.1401 UTP + 0.004512 Ca2+ + 0.05523 L-Tryptophan + 0.18 L-Phenylalanine + 0.134 L-Tyrosine + 3.1e-05 Malonyl-CoA + 9.8e-05 Succinyl-CoA + 0.08899 L-Cysteine + 0.000223 Tetrahydrofolate + 0.004512 Cl- + 0.4378 L-Leucine + 0.02481 dATP + 0.03327 Putrescine + 0.0921 L-Histidine + 0.000223 5-10-Methylenetetrahydrofolate + 0.2148 L-Proline + 0.2342 L-Asparagine + 0.003008 Co2+ + 0.4119 L-Valine + 0.2465 L-Threonine + 0.000223 10-Formyltetrahydrofolate + 0.000223 Chorismate + 0.000223 Riboflavin + 0.02561 dGTP + 0.007519 Mg + 0.006744 Spermidine + 0.2823 L-Isoleucine + 0.000223 5-Methyltetrahydrofolate + 0.02561 dCTP + 0.02481 TTP + 0.000223 Siroheme + 5.5e-05 Bactoprenyl diphosphate + 0.006767 Fe2+ + 0.006767 fe3 + 0.001345 two linked disacharide tripeptide murein units (uncrosslinked, middle of chain) + 0.000605 two disacharide linked murein units, tripeptide crosslinked tetrapeptide (A2pm->D-ala) (middle of chain) + 0.005381 two linked disacharide tetrapeptide murein units (uncrosslinked, middle of chain) + 0.005448 two disacharide linked murein units, tetrapeptide corsslinked tetrapeptide (A2pm->D-ala) (middle of chain) + 0.000673 three disacharide linked murein units (tetrapeptide crosslinked tetrapeptide (A2pm->D-ala) & tetrapeptide corsslinked tetrapeptide (A2pm->D-ala)) (middle of chain) -> 59.81 ADP + 58.8062 Phosphate + 0.7498 PPi + 59.81 H+ + Biomass  (cytosol)

9. 2,3-Diaminopropionate ammonia-lyase, EC 4.3.1.15
   H2O + H+ + 2,3-Diaminopropionate -> 2 NH3 + Pyruvate  (cytosol)

10. Cystathionine L-homocysteine-lyase (deaminating), EC 4.4.1.8
   H2O + Cystathionine <-> NH3 + Pyruvate + Homocysteine  (cytosol)

11. pyruvate:[dihydrolipoyllysine-residue, EC 1.2.4.1
   Pyruvate + H+ + Lipoamide -> CO2 + S-Acetyldihydrolipoamide  (cytosol)

12. 2-Acetolactate pyruvate-lyase (carboxylating), EC 2.2.1.6
   TPP + ALCTT <-> Pyruvate + 2-Hydroxyethyl-ThPP  (cytosol)

13. rxn05938, EC 1.2.7.1
   CoA + Pyruvate + Oxidizedferredoxin -> CO2 + Acetyl-CoA + H+ + Reducedferredoxin  (cytosol)

14. Acetyl-CoA:maltose O-acetyltransferase, EC 2.3.1.79
   Acetyl-CoA + Maltose -> CoA + Acetyl-maltose  (cytosol)

15. Acetyl-CoA:kanamycin-B N6'-acetyltransferase, EC 2.3.1.82
   Acetyl-CoA + Bekanamycin -> CoA + H+ + N6'-Acetylkanamycin-B  (cytosol)

16. Acetyl-CoA:chloramphenicol O3-acetyltransferase, EC 2.3.1.28
   Acetyl-CoA + Chloramphenicol -> CoA + Chloramphenicol 3-acetate  (cytosol)

17. KAS8, EC 2.3.1.41
   14 NADPH + Acetyl-CoA + 20 H+ + 7 Malonyl-CoA -> 6 H2O + 14 NADP + 8 CoA + 7 CO2 + Palmitate  (cytosol)

18. b-ketoacyl synthetase (n-C14:0), EC 2.3.1.41
   12 NADPH + Acetyl-CoA + 17 H+ + 6 Malonyl-CoA -> 5 H2O + 12 NADP + 7 CoA + 6 CO2 + Myristic acid  (cytosol)

19. Acyl-CoA:beta-D-galactoside 6-acetyltransferase, EC 2.3.1.18
   Acetyl-CoA + beta-D-Galactoside -> CoA + 6-Acetyl-beta-D-galactoside  (cytosol)

20. Acetyl-CoA:carbon-dioxide ligase (ADP-forming), EC 6.4.1.2
   Acetyl-CoA + Carboxybiotin-carboxyl-carrier protein -> Malonyl-CoA + Holo-[carboxylase]  (cytosol)

21. KAS1, EC 2.3.1.41
   10 NADPH + 14 H+ + 5 Malonyl-CoA + Isobutyryl-CoA -> 4 H2O + 10 NADP + 6 CoA + 5 CO2 + fa1  (cytosol)

22. FACOAL140(ISO), EC 6.2.1.3
   ATP + CoA + H+ + fa1 -> PPi + AMP + fa1coa  (cytosol)

23. G3POA_BS, EC 2.3.1.15
   Glycerol-3-phosphate + 0.1 Palmitoyl-CoA + 0.03 strcoa + 0.03 Myristoyl-CoA + 0.07 fa11coa + 0.17 fa12coa + 0.01 fa1coa + 0.2 fa3coa + 0.34 fa4coa + 0.05 fa6coa <-> CoA + 0.01 1ag3p_BS  (cytosol)

24. glycerol-3-phosphate O-acyltransferase, EC 2.3.1.15
   Glycerol-3-phosphate + 0.1 Palmitoyl-CoA + 0.03 strcoa + 0.03 Myristoyl-CoA + 0.07 Iso-C17:0 CoA + 0.17 Anteiso-C17:0 CoA + 0.01 Iso-C14:0 CoA + 0.2 Iso-C15:0 CoA + 0.34 Anteiso-C15:0 CoA + 0.05 Iso-C16:0 CoA <-> CoA + 0.01 1ag3p_BS  (cytosol)

25. isotetradecanoyl-glycerol-3-phosphate O-acyltransferase, EC 2.3.1.15
   Glycerol-3-phosphate + fa1coa -> CoA + 1-isotetradecanoyl-sn-glycerol 3-phosphate  (cytosol)

26. isotetradecanoyl-1-acylglycerol-3-phosphate O-acyltransferase, EC 2.3.1.51
   fa1coa + 1-isotetradecanoyl-sn-glycerol 3-phosphate -> CoA + 1,2-diisotetradecanoyl-sn-glycerol 3-phosphate  (cytosol)

27. isotetradecanoyl-phosphatidate cytidylyltransferase, EC 2.7.7.41
   CTP + 1,2-diisotetradecanoyl-sn-glycerol 3-phosphate <-> PPi + CDP-1,2-diisotetradecanoylglycerol  (cytosol)

28. isotetradecanoyl-CDPdiacylglycerol-serine O-phosphatidyltransferase, EC 2.7.8.8
   L-Serine + CDP-1,2-diisotetradecanoylglycerol -> CMP + H+ + Diisotetradecanoylphosphatidylserine  (cytosol)

29. isotetradecanoyl-CDPdiacylglycerol:sn-glycerol-3-phosphate 3-phosphatidyltransferase, EC 2.7.8.5
   Glycerol-3-phosphate + CDP-1,2-diisotetradecanoylglycerol -> CMP + Diisotetradecanoylphosphatidylglycerophosphate  (cytosol)

30. fatty-acid--CoA ligase (Iso-C14:0), EC 6.2.1.3
   ATP + CoA + H+ + fa1 -> PPi + AMP + Iso-C14:0 CoA  (cytosol)

31. KAS11, EC 2.3.1.41
   12 NADPH + 17 H+ + 6 Malonyl-CoA + Isovaleryl-CoA -> 5 H2O + 12 NADP + 7 CoA + 6 CO2 + fa11  (cytosol)

32. FACOAL170(ISO), EC 6.2.1.3
   ATP + CoA + H+ + fa11 -> PPi + AMP + fa11coa  (cytosol)

33. isoheptadecanoyl-glycerol-3-phosphate O-acyltransferase, EC 2.3.1.15
   Glycerol-3-phosphate + fa11coa -> CoA + 1-isoheptadecanoyl-sn-glycerol 3-phosphate  (cytosol)

34. isoheptadecanoyl-1-acylglycerol-3-phosphate O-acyltransferase, EC 2.3.1.51
   fa11coa + 1-isoheptadecanoyl-sn-glycerol 3-phosphate -> CoA + 1,2-diisoheptadecanoyl-sn-glycerol 3-phosphate  (cytosol)

35. isoheptadecanoyl-phosphatidate cytidylyltransferase, EC 2.7.7.41
   CTP + 1,2-diisoheptadecanoyl-sn-glycerol 3-phosphate <-> PPi + CDP-1,2-diisoheptadecanoylglycerol  (cytosol)

36. isoheptadecanoyl-CDPdiacylglycerol-serine O-phosphatidyltransferase, EC 2.7.8.8
   L-Serine + CDP-1,2-diisoheptadecanoylglycerol -> CMP + H+ + Diisoheptadecanoylphosphatidylserine  (cytosol)

37. isoheptadecanoyl-CDPdiacylglycerol:sn-glycerol-3-phosphate 3-phosphatidyltransferase, EC 2.7.8.5
   Glycerol-3-phosphate + CDP-1,2-diisoheptadecanoylglycerol -> CMP + Diisoheptadecanoylphosphatidylglycerophosphate  (cytosol)

38. fatty-acid--CoA ligase (Iso-C17:0), EC 6.2.1.3
   ATP + CoA + H+ + fa11 -> PPi + AMP + Iso-C17:0 CoA  (cytosol)

39. KAS12, EC 2.3.1.41
   12 NADPH + 17 H+ + 6 Malonyl-CoA + 2-Methylbutyryl-CoA -> 5 H2O + 12 NADP + 7 CoA + 6 CO2 + fa12  (cytosol)

40. FACOAL170(anteiso), EC 6.2.1.3
   ATP + CoA + H+ + fa12 -> PPi + AMP + fa12coa  (cytosol)

41. anteisoheptadecanoyl-glycerol-3-phosphate O-acyltransferase, EC 2.3.1.15
   Glycerol-3-phosphate + fa12coa -> CoA + 1-anteisoheptadecanoyl-sn-glycerol 3-phosphate  (cytosol)

42. anteisoheptadecanoyl-1-acylglycerol-3-phosphate O-acyltransferase, EC 2.3.1.51
   fa12coa + 1-anteisoheptadecanoyl-sn-glycerol 3-phosphate -> CoA + 1,2-dianteisoheptadecanoyl-sn-glycerol 3-phosphate  (cytosol)

43. anteisoheptadecanoyl-phosphatidate cytidylyltransferase, EC 2.7.7.41
   CTP + 1,2-dianteisoheptadecanoyl-sn-glycerol 3-phosphate <-> PPi + CDP-1,2-dianteisoheptadecanoylglycerol  (cytosol)

44. anteisoheptadecanoyl-CDPdiacylglycerol-serine O-phosphatidyltransferase, EC 2.7.8.8
   L-Serine + CDP-1,2-dianteisoheptadecanoylglycerol -> CMP + H+ + Dianteisoheptadecanoylphosphatidylserine  (cytosol)

45. anteisoheptadecanoyl-CDPdiacylglycerol:sn-glycerol-3-phosphate 3-phosphatidyltransferase, EC 2.7.8.5
   Glycerol-3-phosphate + CDP-1,2-dianteisoheptadecanoylglycerol -> CMP + Dianteisoheptadecanoylphosphatidylglycerophosphate  (cytosol)

46. fatty-acid--CoA ligase (anteiso-C17:0), EC 6.2.1.3
   ATP + CoA + H+ + fa12 -> PPi + AMP + Anteiso-C17:0 CoA  (cytosol)

47. KAS3, EC 2.3.1.41
   10 NADPH + 14 H+ + 5 Malonyl-CoA + Isovaleryl-CoA -> 4 H2O + 10 NADP + 6 CoA + 5 CO2 + fa3  (cytosol)

48. FACOAL150(ISO), EC 6.2.1.3
   ATP + CoA + H+ + fa3 -> PPi + AMP + fa3coa  (cytosol)

49. isopentadecanoyl-glycerol-3-phosphate O-acyltransferase, EC 2.3.1.15
   Glycerol-3-phosphate + fa3coa -> CoA + 1-isopentadecanoyl-sn-glycerol 3-phosphate  (cytosol)

50. isopentadecanoyl-1-acylglycerol-3-phosphate O-acyltransferase, EC 2.3.1.51
   fa3coa + 1-isopentadecanoyl-sn-glycerol 3-phosphate -> CoA + 1,2-diisopentadecanoyl-sn-glycerol 3-phosphate  (cytosol)

51. isopentadecanoyl-phosphatidate cytidylyltransferase, EC 2.7.7.41
   CTP + 1,2-diisopentadecanoyl-sn-glycerol 3-phosphate <-> PPi + CDP-1,2-diisopentadecanoylglycerol  (cytosol)

52. isopentadecanoyl-CDPdiacylglycerol-serine O-phosphatidyltransferase, EC 2.7.8.8
   L-Serine + CDP-1,2-diisopentadecanoylglycerol -> CMP + H+ + Diisopentadecanoylphosphatidylserine  (cytosol)

53. isopentadecanoyl-CDPdiacylglycerol:sn-glycerol-3-phosphate 3-phosphatidyltransferase, EC 2.7.8.5
   Glycerol-3-phosphate + CDP-1,2-diisopentadecanoylglycerol -> CMP + Diisopentadecanoylphosphatidylglycerophosphate  (cytosol)

54. fatty-acid--CoA ligase (Iso-C15:0), EC 6.2.1.3
   ATP + CoA + H+ + fa3 -> PPi + AMP + Iso-C15:0 CoA  (cytosol)

55. KAS4, EC 2.3.1.41
   10 NADPH + 14 H+ + 5 Malonyl-CoA + 2-Methylbutyryl-CoA -> 4 H2O + 10 NADP + 6 CoA + 5 CO2 + fa4  (cytosol)

56. FACOAL150(anteiso), EC 6.2.1.3
   ATP + CoA + H+ + fa4 -> PPi + AMP + fa4coa  (cytosol)

57. anteisopentadecanoyl-glycerol-3-phosphate O-acyltransferase, EC 2.3.1.15
   Glycerol-3-phosphate + fa4coa -> CoA + 1-anteisopentadecanoyl-sn-glycerol 3-phosphate  (cytosol)

58. anteisopentadecanoyl-1-acylglycerol-3-phosphate O-acyltransferase, EC 2.3.1.51
   fa4coa + 1-anteisopentadecanoyl-sn-glycerol 3-phosphate -> CoA + 1,2-dianteisopentadecanoyl-sn-glycerol 3-phosphate  (cytosol)

59. anteisopentadecanoyl-phosphatidate cytidylyltransferase, EC 2.7.7.41
   CTP + 1,2-dianteisopentadecanoyl-sn-glycerol 3-phosphate <-> PPi + CDP-1,2-dianteisopentadecanoylglycerol  (cytosol)

60. anteisopentadecanoyl-CDPdiacylglycerol-serine O-phosphatidyltransferase, EC 2.7.8.8
   L-Serine + CDP-1,2-dianteisopentadecanoylglycerol -> CMP + H+ + Dianteisopentadecanoylphosphatidylserine  (cytosol)

61. anteisopentadecanoyl-CDPdiacylglycerol:sn-glycerol-3-phosphate 3-phosphatidyltransferase, EC 2.7.8.5
   Glycerol-3-phosphate + CDP-1,2-dianteisopentadecanoylglycerol -> CMP + Dianteisopentadecanoylphosphatidylglycerophosphate  (cytosol)

62. fatty-acid--CoA ligase (anteiso-C15:0), EC 6.2.1.3
   ATP + CoA + H+ + fa4 -> PPi + AMP + Anteiso-C15:0 CoA  (cytosol)

63. KAS6, EC 2.3.1.41
   12 NADPH + 17 H+ + 6 Malonyl-CoA + Isobutyryl-CoA -> 5 H2O + 12 NADP + 7 CoA + 6 CO2 + fa6  (cytosol)

64. FACOAL160(ISO), EC 6.2.1.3
   ATP + CoA + H+ + fa6 -> PPi + AMP + fa6coa  (cytosol)

65. isohexadecanoyl-glycerol-3-phosphate O-acyltransferase, EC 2.3.1.15
   Glycerol-3-phosphate + fa6coa -> CoA + 1-isohexadecanoyl-sn-glycerol 3-phosphate  (cytosol)

66. isohexadecanoyl-1-acylglycerol-3-phosphate O-acyltransferase, EC 2.3.1.51
   fa6coa + 1-isohexadecanoyl-sn-glycerol 3-phosphate -> CoA + 1,2-diisohexadecanoyl-sn-glycerol 3-phosphate  (cytosol)

67. isohexadecanoyl-phosphatidate cytidylyltransferase, EC 2.7.7.41
   CTP + 1,2-diisohexadecanoyl-sn-glycerol 3-phosphate <-> PPi + CDP-1,2-diisohexadecanoylglycerol  (cytosol)

68. isohexadecanoyl-CDPdiacylglycerol-serine O-phosphatidyltransferase, EC 2.7.8.8
   L-Serine + CDP-1,2-diisohexadecanoylglycerol -> CMP + H+ + Diisohexadecanoylphosphatidylserine  (cytosol)

69. isohexadecanoyl-CDPdiacylglycerol:sn-glycerol-3-phosphate 3-phosphatidyltransferase, EC 2.7.8.5
   Glycerol-3-phosphate + CDP-1,2-diisohexadecanoylglycerol -> CMP + Diisohexadecanoylphosphatidylglycerophosphate  (cytosol)

70. fatty-acid--CoA ligase (Iso-C16:0), EC 6.2.1.3
   ATP + CoA + H+ + fa6 -> PPi + AMP + Iso-C16:0 CoA  (cytosol)

71. b-ketoacyl synthetase (Anteiso-C17:1), EC 2.3.1.41
   11 NADPH + 16 H+ + 6 Malonyl-CoA + 2-Methylbutyryl-CoA <-> 5 H2O + 11 NADP + 7 CoA + 6 CO2 + Fatty acid (Anteiso-C17:1)  (cytosol)

72. fatty-acid--CoA ligase (anteiso-C17:1), EC 6.2.1.3
   ATP + CoA + Fatty acid (Anteiso-C17:1) -> PPi + AMP + Anteiso-C17:1 CoA  (cytosol)

73. b-ketoacyl synthetase (n-C18:0), EC 2.3.1.41
   16 NADPH + Acetyl-CoA + 23 H+ + 8 Malonyl-CoA -> 7 H2O + 16 NADP + 9 CoA + 8 CO2 + ocdca  (cytosol)

74. fatty-acid-CoA ligase (octadecanoate transport via vectoral Co-A coupling), EC 6.2.1.3
   ATP + CoA + H+ + ocdca -> PPi + AMP + strcoa  (cytosol)

75. stearoyl-1-acylglycerol-3-phosphate O-acyltransferase, EC 2.3.1.51
   strcoa + 1-octadecanoyl-sn-glycerol 3-phosphate -> CoA + 1,2-dioctadecanoyl-sn-glycerol 3-phosphate  (cytosol)

76. CDP-diacylglycerol synthetase (n-C18:0), EC 2.7.7.41
   CTP + 1,2-dioctadecanoyl-sn-glycerol 3-phosphate <-> PPi + CDP-1,2-dioctadecanoylglycerol  (cytosol)

77. Phosphatidylglycerol synthase (n-C18:0), EC 2.7.8.5
   Glycerol-3-phosphate + CDP-1,2-dioctadecanoylglycerol <-> CMP + Phosphatidylglycerophosphate dioctadecanoyl  (cytosol)

78. Phosphatidylserine syntase (n-C18:0), EC 2.7.8.8
   L-Serine + CDP-1,2-dioctadecanoylglycerol -> CMP + H+ + phosphatidylserine dioctadecanoyl  (cytosol)

79. Phosphatidylserine decarboxylase (n-C18:0), EC 4.1.1.65
   2 H+ + phosphatidylserine dioctadecanoyl <-> CO2 + phosphatidylethanolamine dioctadecanoyl  (cytosol)

80. b-ketoacyl synthetase (n-C18:1), EC 2.3.1.41
   15 NADPH + Acetyl-CoA + 22 H+ + 8 Malonyl-CoA -> 7 H2O + 15 NADP + 9 CoA + 8 CO2 + octadecenoate  (cytosol)

81. fatty-acid-CoA ligase (octadecenoate transport via vectoral Co-A coupling), EC 6.2.1.3
   ATP + CoA + H+ + octadecenoate -> PPi + AMP + Octadecenoyl-CoA  (cytosol)

82. b-ketoacyl synthetase (Iso-C16:1), EC 2.3.1.41
   11 NADPH + 16 H+ + 6 Malonyl-CoA + Isobutyryl-CoA <-> 5 H2O + 11 NADP + 7 CoA + 6 CO2 + Fatty acid (Iso-C16:1)  (cytosol)

83. fatty-acid--CoA ligase (Iso-C16:1), EC 6.2.1.3
   ATP + CoA + Fatty acid (Iso-C16:1) -> PPi + AMP + Iso-C16:1 CoA  (cytosol)

84. b-ketoacyl synthetase (n-C16:1), EC 2.3.1.41
   13 NADPH + Acetyl-CoA + 19 H+ + 7 Malonyl-CoA -> 6 H2O + 13 NADP + 8 CoA + 7 CO2 + hexadecenoate  (cytosol)

85. fatty-acid-CoA ligase (hexadecenoate transport via vectoral Co-A coupling), EC 6.2.1.3
   ATP + CoA + H+ + hexadecenoate -> PPi + AMP + Hexadecenoyl-CoA  (cytosol)

86. b-ketoacyl synthetase (Iso-C17:1), EC 2.3.1.41
   11 NADPH + 16 H+ + 6 Malonyl-CoA + Isovaleryl-CoA <-> 5 H2O + 11 NADP + 7 CoA + 6 CO2 + Fatty acid (Iso-C17:1)  (cytosol)

87. fatty-acid--CoA ligase (Iso-C17:1), EC 6.2.1.3
   ATP + CoA + Fatty acid (Iso-C17:1) -> PPi + AMP + Iso-C17:1 CoA  (cytosol)

88. biotin-carboxyl-carrier-protein:carbon-dioxide ligase (ADP-forming), EC 6.3.4.14
   ATP + H2CO3 + Holo-[carboxylase] <-> ADP + Phosphate + H+ + Carboxybiotin-carboxyl-carrier protein  (cytosol)

89. D-glucose O-acetyltransferase, EC 2.3.1.79
   Acetyl-CoA + D-Glucose -> CoA + 6-Acetyl-D-glucose  (cytosol)

90. Spermidine acetyltransferase (N8), EC 2.3.1.57
   Acetyl-CoA + Spermidine -> CoA + H+ + N8-Acetylspermidine  (cytosol)

91. Spermidine acetyltransferase (spermine), EC 2.3.1.57
   2 Acetyl-CoA + Spermine -> 2 CoA + 2 H+ + N1,N12-Diacetylspermine  (cytosol)

92. alpha-ketoglutarate:CoA ligase, EC 4.1.3.-
   Acetyl-CoA + 2-Oxoglutarate -> CoA + H+ + trans-homoaconitate  (cytosol)

93. Acetyl-CoA:histone acetyltransferase, EC 2.3.1.48
   Acetyl-CoA + Histone-L-lysine -> CoA + Acetylhistone  (cytosol)

94. acetyl-CoA:phosphinothricin N-acetyltransferase, EC 2.3.1.183
   Acetyl-CoA + Phosphinothricin <-> CoA + N-Acetylphinothricin  (cytosol)

95. L-Glutamate:ferredoxin oxidoreductase (transaminating), EC 1.4.7.1
   2 L-Glutamate + Oxidizedferredoxin <-> 2-Oxoglutarate + L-Glutamine + 2 H+ + Reducedferredoxin  (cytosol)

96. 4-Hydroxy-L-glutamate:2-oxoglutarate aminotransferase, EC 2.6.1.23, 2.6.1.1
   2-Oxoglutarate + 4-Hydroxy-L-glutamate <-> L-Glutamate + 4-Hydroxy-2-oxoglutarate  (cytosol)

97. 10-Formyltetrahydrofolate:L-glutamate ligase (ADP-forming), EC 6.3.2.12, 6.3.2.17
   ATP + L-Glutamate + 10-Formyltetrahydrofolate -> ADP + Phosphate + H+ + 10-Formyl-THF-L-glutamate  (cytosol)

98. 10-Formyltetrahydrofolyl L-glutamate:L-glutamate gamma-ligase, EC 6.3.2.17
   ATP + L-Glutamate + 10-Formyl-THF-L-glutamate -> ADP + Phosphate + H+ + 10-Formyl-THF-polyglutamate  (cytosol)

99. D-Lysine:2-oxoglutarate aminotransferase, EC 2.6.1.21
   2-Oxoglutarate + D-Lysine <-> L-Glutamate + 2-Oxo-6-aminocaproate  (cytosol)

100. Oxalosuccinate:NADP+ oxidoreductase (decarboxylating), EC 1.1.1.42
   NADPH + CO2 + 2-Oxoglutarate -> NADP + 2 H+ + Oxalosuccinate  (cytosol)

101. 2-oxoglutarate synthase (rev), EC 1.2.7.3
   CO2 + H+ + Succinyl-CoA + Reducedferredoxin <-> CoA + 2-Oxoglutarate + Oxidizedferredoxin  (cytosol)

102. rxn11732, EC 1.1.1.95
   NADH + 2-Oxoglutarate + H+ -> NAD + 2-Hydroxyglutarate  (cytosol)

103. Reduced ferredoxin:H+ oxidoreductase, EC 1.12.7.2
   2 Oxidizedferredoxin + H2 -> 2 H+ + 2 Reducedferredoxin  (cytosol)

104. Ferredoxin:NADP+ oxidoreductase, EC 1.18.1.2
   NADP + H+ + Reducedferredoxin <-> NADPH + Oxidizedferredoxin  (cytosol)

105. 2-oxobutanoate:ferredoxin 2-oxidoreductase (CoA-propionylating), EC 1.2.7.1, 1.2.7.2
   CoA + 2-Oxobutyrate + Oxidizedferredoxin <-> CO2 + H+ + Propionyl-CoA + Reducedferredoxin  (cytosol)

106. 3-(indol-3-yl)pyruvate:ferredoxin oxidoreductase, EC 1.2.7.8
   CO2 + H+ + S-2-(Indol-3-yl)acetyl-CoA + Reducedferredoxin -> CoA + Indolepyruvate + Oxidizedferredoxin  (cytosol)

107. Phosphoenolpyruvate:protein-L-histidine N-pros-phosphotransferase, EC 2.7.3.9
   Pyruvate + H+ + Protein N-pros-phosphohistidine -> Phosphoenolpyruvate + Protein histidine  (cytosol)

108. CTP:pyruvate O2-phosphotransferase, EC 2.7.1.40
   Phosphoenolpyruvate + CDP -> Pyruvate + CTP  (cytosol)

109. PDH2, EC 1.2.7.1
   CoA + Pyruvate + FMN + H+ -> CO2 + Acetyl-CoA + FMNH2  (cytosol)

110. TMDSf, EC 2.1.1.45
   5-10-Methylenetetrahydrofolate + dUMP + FMNH2 <-> FMN + Tetrahydrofolate + dTMP  (cytosol)

111. 5,6,7,8-Tetrahydrofolate:NAD+ oxidoreductase, EC 1.5.1.3
   NAD + Tetrahydrofolate -> NADH + 3 H+ + Folate  (cytosol)

112. 5,6,7,8-Tetrahydrofolate:NADP+ oxidoreductase, EC 1.5.1.3
   NADP + Tetrahydrofolate -> NADPH + 3 H+ + Folate  (cytosol)

113. glycine-cleavage system (lipoamide) irreversible, mitochondrial, EC 2.1.2.10
   Tetrahydrofolate + S-aminomethyldihydrolipoamide <-> NH3 + 5-10-Methylenetetrahydrofolate + Dihydrolipoamide  (cytosol)

114. 5-Methyltetrahyfrofolate:(acceptor) oxidoreductase, EC 1.5.1.20, 1.7.99.5
   5-10-Methylenetetrahydrofolate + FADH2 <-> FAD + 5-Methyltetrahydrofolate  (cytosol)

115. Dihydrolipoamide:NAD+ oxidoreductase, EC 1.8.1.4
   NAD + Dihydrolipoamide <-> NADH + H+ + Lipoamide  (cytosol)

116. glycine-cleavage complex (lipoamide), mitochondrial, EC 1.4.4.2
   Glycine + H+ + Lipoamide <-> CO2 + S-aminomethyldihydrolipoamide  (cytosol)

117. rxn90004, EC 2.7.1.40
   Pyruvate + dCTP <-> Phosphoenolpyruvate + dCDP  (cytosol)

118. UTP:pyruvate O2-phosphotransferase, EC 2.7.1.40
   UDP + Phosphoenolpyruvate -> Pyruvate + UTP  (cytosol)

119. rxn90005, EC 2.7.1.40
   Pyruvate + TTP <-> Phosphoenolpyruvate + dTDP  (cytosol)

120. ITP:pyruvate O2-phosphotransferase, EC 2.7.1.40
   Phosphoenolpyruvate + IDP -> Pyruvate + ITP  (cytosol)

121. ITP:D-fructose-6-phosphate 1-phosphotransferase, EC 2.7.1.11
   ITP + D-fructose-6-phosphate -> IDP + D-fructose-1,6-bisphosphate  (cytosol)

122. adentylate kinase (ITP), EC 2.7.4.3
   AMP + ITP <-> ADP + IDP  (cytosol)

123. ITP:Sedoheptulose 7-phosphate 1-phosphotransferase, EC 2.7.1.11
   ITP + Sedoheptulose7-phosphate -> IDP + Sedoheptulose 1,7-bisphosphate  (cytosol)

124. UTP:D-fructose-6-phosphate 1-phosphotransferase, EC 2.7.1.11
   UTP + D-fructose-6-phosphate -> UDP + D-fructose-1,6-bisphosphate  (cytosol)

125. UTP:Sedoheptulose 7-phosphate 1-phosphotransferase, EC 2.7.1.11
   UTP + Sedoheptulose7-phosphate -> UDP + Sedoheptulose 1,7-bisphosphate  (cytosol)

126. UDP-N-acetylglucosamine diphosphorylase, EC 2.7.7.23
   UTP + N-Acetyl-D-glucosamine1-phosphate <-> PPi + UDP-N-acetyl-D-galactosamine  (cytosol)

127. UDP-N-acetyl-D-galactosamine:D-glucuronyl-N-acetyl-1,3-beta-D-, EC 2.4.1.175
   UDP-N-acetyl-D-galactosamine + D-Glucuronyl-N-acetyl-1,3-beta-D-galactosaminylproteoglycan <-> UDP + N-Acetyl-beta-D-galactosaminyl-1,4-beta-D-glucuronyl-N-acetyl-1,3- beta-D-galactosaminylproteoglycan  (cytosol)

128. UDP-N-acetyl-D-galactosamine pyrophosphohydrolase (periplasm), EC 3.6.1.45
   H2O + UDP-N-acetyl-D-galactosamine -> UMP + N-Acetyl-D-galactosamine 1-phosphate  (cytosol)

129. UDPMurAc(oyl-L-Ala-D-gamma-Glu-L-Lys-D-Ala-D-Ala):undecaprenyl-, EC 2.7.8.13
   Undecaprenylphosphate + UDP-N-acetylmuramoyl-L-alanyl-D-glutamyl-L-lysyl-D-alanyl-D-alanine <-> UMP + N-acetylmuramoyl-L-alanyl-D-glutamyl-L-lysyl-D-alanyl-D-alanine-diphosphoundecaprenol  (cytosol)

130. UDP-N-acetylglucosamine-N-acetylmuramyl-(pentapeptide)pyrophosphoryl-undecaprenol N-acetylglucosamine transferase, EC 2.4.1.227
   UDP-N-acetylglucosamine + N-acetylmuramoyl-L-alanyl-D-glutamyl-L-lysyl-D-alanyl-D-alanine-diphosphoundecaprenol <-> UDP + Undecaprenyl-diphospho-N-acetylmuramoyl-(N-acetylglucosamine)-L-alanyl-D-glutamyl-L-lysyl-D-alanyl-D-alanine  (cytosol)

131. Undecaprenyl-diphospho-N-acetylmuramoyl-(N-acetylglucosamine)-, EC 6.3.1.2
   ATP + NH3 + Undecaprenyl-diphospho-N-acetylmuramoyl-(N-acetylglucosamine)-L-alanyl-D-glutamyl-L-lysyl-D-alanyl-D-alanine -> ADP + Phosphate + H+ + Undecaprenyl-diphospho-N-acetylmuramoyl-(N-acetylglucosamine)-L-alanyl-D-glutaminyl-L-lysyl-D-alanyl-D-alanine  (cytosol)

132. N-acetyl-D-galactosamine 1-phosphatase (periplasm), EC 3.1.3.10
   H2O + N-Acetyl-D-galactosamine 1-phosphate -> Phosphate + H+ + N-Acetyl-D-chondrosamine  (cytosol)

133. CTP:D-fructose-6-phosphate 1-phosphotransferase, EC 2.7.1.11
   CTP + D-fructose-6-phosphate -> CDP + D-fructose-1,6-bisphosphate  (cytosol)

134. CTP:Sedoheptulose 7-phosphate 1-phosphotransferase, EC 2.7.1.11
   CTP + Sedoheptulose7-phosphate -> CDP + Sedoheptulose 1,7-bisphosphate  (cytosol)

135. CDP-diacylglycerol synthetase (n-C12:0), EC 2.7.7.41
   CTP + 1,2-didodecanoyl-sn-glycerol 3-phosphate <-> PPi + CDP-1,2-didodecanoylglycerol  (cytosol)

136. Phosphatidylglycerol synthase (n-C12:0), EC 2.7.8.5
   Glycerol-3-phosphate + CDP-1,2-didodecanoylglycerol <-> CMP + Phosphatidylglycerophosphate didodecanoyl  (cytosol)

137. Phosphatidylserine syntase (n-C12:0), EC 2.7.8.8
   L-Serine + CDP-1,2-didodecanoylglycerol -> CMP + H+ + phosphatidylserine didodecanoyl  (cytosol)

138. Phosphatidylserine decarboxylase (n-C12:0), EC 4.1.1.65
   2 H+ + phosphatidylserine didodecanoyl <-> CO2 + phosphatidylethanolamine didodecanoyl  (cytosol)

139. CDP-diacylglycerol synthetase (n-C14:0), EC 2.7.7.41
   CTP + 1,2-ditetradecanoyl-sn-glycerol 3-phosphate <-> PPi + CDP-1,2-ditetradecanoylglycerol  (cytosol)

140. Phosphatidylglycerol synthase (n-C14:0), EC 2.7.8.5
   Glycerol-3-phosphate + CDP-1,2-ditetradecanoylglycerol <-> CMP + Phosphatidylglycerophosphate ditetradecanoyl  (cytosol)

141. Phosphatidylserine syntase (n-C14:0), EC 2.7.8.8
   L-Serine + CDP-1,2-ditetradecanoylglycerol -> CMP + H+ + phosphatidylserine ditetradecanoyl  (cytosol)

142. Phosphatidylserine decarboxylase (n-C14:0), EC 4.1.1.65
   2 H+ + phosphatidylserine ditetradecanoyl <-> CO2 + phosphatidylethanolamine ditetradecanoyl  (cytosol)

143. CDP-diacylglycerol synthetase (n-C14:1), EC 2.7.7.41
   CTP + 1,2-ditetradec-7-enoyl-sn-glycerol 3-phosphate <-> PPi + CDP-1,2-ditetradec-7-enoylglycerol  (cytosol)

144. Phosphatidylglycerol synthase (n-C14:1), EC 2.7.8.5
   Glycerol-3-phosphate + CDP-1,2-ditetradec-7-enoylglycerol <-> CMP + Phosphatidylglycerophosphate ditetradec-7-enoyl  (cytosol)

145. Phosphatidylserine syntase (n-C14:1), EC 2.7.8.8
   L-Serine + CDP-1,2-ditetradec-7-enoylglycerol -> CMP + H+ + phosphatidylserine ditetradec-7-enoyl  (cytosol)

146. Phosphatidylserine decarboxylase (n-C14:1), EC 4.1.1.65
   2 H+ + phosphatidylserine ditetradec-7-enoyl <-> CO2 + phosphatidylethanolamine ditetradec-7-enoyl  (cytosol)

147. CDP-diacylglycerol synthetase (n-C16:0), EC 2.7.7.41
   CTP + 1,2-dihexadecanoyl-sn-glycerol 3-phosphate <-> PPi + CDP-1,2-dihexadecanoylglycerol  (cytosol)

148. Phosphatidylglycerol synthase (n-C16:0), EC 2.7.8.5
   Glycerol-3-phosphate + CDP-1,2-dihexadecanoylglycerol -> CMP + Phosphatidylglycerophosphate dihexadecanoyl  (cytosol)

149. Phosphatidylserine syntase (n-C16:0), EC 2.7.8.8
   L-Serine + CDP-1,2-dihexadecanoylglycerol -> CMP + H+ + phosphatidylserine dihexadecanoyl  (cytosol)

150. Phosphatidylserine decarboxylase (n-C16:0), EC 4.1.1.65
   2 H+ + phosphatidylserine dihexadecanoyl <-> CO2 + phosphatidylethanolamine dihexadecanoyl  (cytosol)

151. CDP-diacylglycerol synthetase (n-C16:1), EC 2.7.7.41
   CTP + 1,2-dihexadec-9-enoyl-sn-glycerol 3-phosphate <-> PPi + CDP-1,2-dihexadec-9-enoylglycerol  (cytosol)

152. Phosphatidylglycerol synthase (n-C16:1), EC 2.7.8.5
   Glycerol-3-phosphate + CDP-1,2-dihexadec-9-enoylglycerol <-> CMP + Phosphatidylglycerophosphate dihexadec-9-enoyl  (cytosol)

153. Phosphatidylserine syntase (n-C16:1), EC 2.7.8.8
   L-Serine + CDP-1,2-dihexadec-9-enoylglycerol -> CMP + H+ + phosphatidylserine dihexadec-9-enoyl  (cytosol)

154. Phosphatidylserine decarboxylase (n-C16:1), EC 4.1.1.65
   2 H+ + phosphatidylserine dihexadec-9-enoyl <-> CO2 + phosphatidylethanolamine dihexadec-9enoyl  (cytosol)

155. CDP-diacylglycerol synthetase (n-C18:1), EC 2.7.7.41
   CTP + 1,2-dioctadec-11-enoyl-sn-glycerol 3-phosphate <-> PPi + CDP-1,2-dioctadec-11-enoylglycerol  (cytosol)

156. Phosphatidylglycerol synthase (n-C18:1), EC 2.7.8.5
   Glycerol-3-phosphate + CDP-1,2-dioctadec-11-enoylglycerol <-> CMP + Phosphatidylglycerophosphate dioctadec-11-enoyl  (cytosol)

157. Phosphatidylserine syntase (n-C18:1), EC 2.7.8.8
   L-Serine + CDP-1,2-dioctadec-11-enoylglycerol -> CMP + H+ + phosphatidylserine dioctadec-11-enoyl  (cytosol)